Leukotriene B4 biosynthesis in Anopheles minimus

Class: Lipid metabolism. Proteins placed by automatic annotation (unreviewed entries).

Member: leukotriene-A4 hydrolase (EC 3.3.2.6). Genes: AMIN006831 (A0A182W907)
  leukotriene A4 + H2O = leukotriene B4 [RHEA:22324]
